A KEGG organism pathway
Organism: Crenobacter cavernae (Prokaryotes > Bacteria > Betaproteobacteria > Crenobacter)
The steps and any description are KEGG's general ones. This genome's genes are matched to them by orthology.

[Reactions]
  L-Asparagine => L-Aspartate. L-Asparagine + H2O <=> L-Aspartate + Ammonia (R00485, EC 3.5.1.1). Catalysed by L-asparaginase: DWG20_01465.
  3-Cyano-L-alanine => gamma-Glutamyl-beta-cyanoalanine. 3-Cyano-L-alanine + L-Glutamate <=> gamma-Glutamyl-beta-cyanoalanine + H2O (R03970, EC 2.3.2.2). Catalysed by gamma-glutamyltranspeptidase / glutathione hydrolase: ggt (DWG20_05910).
  3-Aminopropiononitrile => gamma-Glutamyl-beta-aminopropiononitrile. 3-Aminopropiononitrile + L-Glutamate <=> gamma-Glutamyl-beta-aminopropiononitrile + H2O (R03971, EC 2.3.2.2). Catalysed by gamma-glutamyltranspeptidase / glutathione hydrolase: ggt.
  Glycine <=> L-Serine. 5,10-Methylenetetrahydrofolate + Glycine + H2O <=> Tetrahydrofolate + L-Serine (R00945, EC 2.1.2.1). Catalysed by glycine hydroxymethyltransferase: DWG20_15460, DWG20_08595.

The pathway described above: Cyanoamino acid metabolism - Crenobacter cavernae
KEGG pathway ccah00460
Class: Metabolism > Metabolism of other amino acids
